Mismatch repair - Methylobacterium sp. 4-46
KEGG pathway met03430
Organism: Methylobacterium sp. 4-46 (Prokaryotes > Bacteria > Alphaproteobacteria > Methylobacterium)
Projected from a reference pathway through KEGG orthologs, so not all of it need apply to this organism.
Class: Genetic Information Processing > Replication and repair

[Genes]
- M446_6533: DNA mismatch repair protein MutS [K03555]
- M446_6625: DNA mismatch repair protein MutL [K03572]
- M446_1084: UvrD/REP helicase [K03657; EC 5.6.2.4]
- M446_6068: exodeoxyribonuclease VII, large subunit [K03601; EC 3.1.11.6]
- M446_6392: exodeoxyribonuclease VII, small subunit [K03602; EC 3.1.11.6]
- M446_3141: single-stranded-DNA-specific exonuclease RecJ [K07462; EC 3.1.-.-]
- M446_4448: single-strand binding protein [K03111]
- M446_5992: DNA polymerase III, alpha subunit [K02337; EC 2.7.7.7]
- M446_0002: DNA polymerase III, beta subunit [K02338; EC 2.7.7.7]
- M446_1507: DNA-directed DNA polymerase [K02343; EC 2.7.7.7]
- M446_4243: DNA polymerase III, subunits gamma and tau [K02343; EC 2.7.7.7]
- M446_1406: DNA polymerase III, delta subunit [K02340; EC 2.7.7.7]
- M446_6279: DNA-directed DNA polymerase [K02341; EC 2.7.7.7]
- M446_0045: Exonuclease RNase T and DNA polymerase III [K02342; EC 2.7.7.7]
- M446_1033: DNA polymerase III, epsilon subunit [K02342; EC 2.7.7.7]
- M446_1400: Exonuclease RNase T and DNA polymerase III [K02342; EC 2.7.7.7]
- M446_1688: Exonuclease RNase T and DNA polymerase III [K02342; EC 2.7.7.7]
- M446_6601: Exonuclease RNase T and DNA polymerase III [K02342; EC 2.7.7.7]
- M446_5406: DNA polymerase III chi subunit HolC [K02339; EC 2.7.7.7]
- M446_1689: DNA ligase, NAD-dependent [K01972; EC 6.5.1.2]
